A KEGG organism pathway
Organism: Acropora digitifera (stony coral) (Eukaryotes > Animals > other Eumetazoa > Cnidarians)
Genes are placed on KEGG's reference pathway by orthology. The organism may not use every step.

[Genes]
- 107332337: X-ray repair cross-complementing protein 6-like [K10884]
- 107341704: X-ray repair cross-complementing protein 5-like [K10885]
- 107330196: protein artemis-like [K10887; EC 3.1.-.-]
- 107340734: protein artemis-like [K10887; EC 3.1.-.-]
- 107328540: DNA-dependent protein kinase catalytic subunit-like [K06642; EC 2.7.11.1]
- 107331835: DNA-dependent protein kinase catalytic subunit-like [K06642; EC 2.7.11.1]
- 107331836: DNA-dependent protein kinase catalytic subunit-like [K06642; EC 2.7.11.1]
- 107331921: DNA polymerase lambda-like [K03512; EC 2.7.7.7, 4.2.99.-]
- 107331924: DNA polymerase lambda-like [K03512; EC 2.7.7.7, 4.2.99.-]
- 107348354: DNA ligase 4-like [K10777; EC 6.5.1.1]
- 107333297: DNA repair protein XRCC4-like [K10886]
- 107335468: non-homologous end-joining factor 1-like [K10980]
- 107335470: non-homologous end-joining factor 1-like [K10980]
- 107337273: DNA repair protein RAD50-like [K10866; EC 3.6.-.-]
- 107338377: double-strand break repair protein MRE11-like [K10865]
- 107352736: flap endonuclease 1-like [K04799; EC 3.1.-.-]

This pathway is Non-homologous end-joining - Acropora digitifera (stony coral).
KEGG pathway adf03450
Class: Genetic Information Processing > Replication and repair
